L-methionine biosynthesis via salvage pathway in Pseudomonas helleri

Class: Amino-acid biosynthesis. Proteins placed by automatic annotation (unreviewed entries).

Sub-pathway: L-methionine from S-methyl-5-thio-alpha-D-ribose 1-phosphate
Step 1 of 6: S-methyl-5-thioribose-1-phosphate isomerase (EC 5.3.1.23). Genes: mtnA (GHO30_14430, A0A6A7Z2G5)
  5-(methylsulfanyl)-alpha-D-ribose 1-phosphate = 5-(methylsulfanyl)-D-ribulose 1-phosphate [RHEA:19989]
  5-deoxy-alpha-D-ribose 1-phosphate = 5-deoxy-D-ribulose 1-phosphate [RHEA:61296]
Step 2 of 6: methylthioribulose 1-phosphate dehydratase (EC 4.2.1.109). Genes: mtnB (GHO30_18520, A0A6A7YGB9)
  5-(methylsulfanyl)-D-ribulose 1-phosphate = 5-methylsulfanyl-2,3-dioxopentyl phosphate + H2O [RHEA:15549]
Step 3 of 6: acireductone synthase (EC 3.1.3.77). Genes: mtnC (GHO30_18510, A0A7X1WZ14)
  5-methylsulfanyl-2,3-dioxopentyl phosphate + H2O = 1,2-dihydroxy-5-(methylsulfanyl)pent-1-en-3-one + phosphate [RHEA:21700]
Step 5 of 6: acireductone dioxygenase (Ni(2+)-requiring) (EC 1.13.11.53); acireductone dioxygenase (Fe(2+)-requiring) (EC 1.13.11.54). Genes: mtnD (GHO30_18515, A0A0J6I6B2)
  1,2-dihydroxy-5-(methylsulfanyl)pent-1-en-3-one + O2 = 3-(methylsulfanyl)propanoate + CO + formate + 2 H(+) [RHEA:14161]
  1,2-dihydroxy-5-(methylsulfanyl)pent-1-en-3-one + O2 = 4-methylsulfanyl-2-oxobutanoate + formate + 2 H(+) [RHEA:24504]
